Glycolysis in Anaerobacillus isosaccharinicus

Class: Carbohydrate degradation. Proteins placed by automatic annotation (unreviewed entries).

Sub-pathway: D-glyceraldehyde 3-phosphate and glycerone phosphate from D-glucose
Step 2 of 4: glucose-6-phosphate isomerase (EC 5.3.1.9). Genes: pgi (AWH56_012030, A0A1S2LHU8)
  alpha-D-glucose 6-phosphate = beta-D-fructose 6-phosphate [RHEA:11816]
Step 3 of 4: 6-phosphofructokinase (EC 2.7.1.11). Genes: pfkA (AWH56_014270, A0A1S2LXL6), pfkA (AWH56_015330, A0A7S7L473)
  beta-D-fructose 6-phosphate + ATP = beta-D-fructose 1,6-bisphosphate + ADP + H(+) [RHEA:16109]

Sub-pathway: D-glyceraldehyde 3-phosphate from glycerone phosphate
Step 1 of 1: triose-phosphate isomerase (EC 5.3.1.1). Genes: tpiA (AWH56_004640, A0A1S2MFG5)
  D-glyceraldehyde 3-phosphate = dihydroxyacetone phosphate [RHEA:18585]

Sub-pathway: pyruvate from D-glyceraldehyde 3-phosphate
Step 2 of 5: phosphoglycerate kinase (EC 2.7.2.3). Genes: pgk (AWH56_004645, A0A1S2MEC0)
  (2R)-3-phosphoglycerate + ATP = (2R)-3-phospho-glyceroyl phosphate + ADP [RHEA:14801]
Step 3 of 5: phosphoglycerate mutase (2,3-diphosphoglycerate-dependent) (EC 5.4.2.11); phosphoglycerate mutase (2,3-diphosphoglycerate-independent) (EC 5.4.2.12). Genes: gpmI (AWH56_004635, A0A1S2MF30)
  (2R)-2-phosphoglycerate = (2R)-3-phosphoglycerate [RHEA:15901]
Step 4 of 5: phosphopyruvate hydratase (EC 4.2.1.11). Genes: eno (AWH56_004630, A0A1S2MHD0)
  (2R)-2-phosphoglycerate = phosphoenolpyruvate + H2O [RHEA:10164]
Step 5 of 5: pyruvate kinase (EC 2.7.1.40). Genes: pyk (AWH56_014275, A0A1S2LV85)
  pyruvate + ATP = phosphoenolpyruvate + ADP + H(+) [RHEA:18157]
